Folate biosynthesis in Pseudocnuella soli 17J28-1

Genome GCF_004347775.1 (Bacteroidota); 7 of 9 orthologous groups present.

- FolE, GTP cyclohydrolase I (COG0302; EC 3.5.4.16): EPD17_RS17955 (WP_114235513.1, 198 aa)
- NIF3, GTP cyclohydrolase II (COG0327; EC 3.5.4.16): EPD17_RS18575 (WP_132055979.1, 365 aa)
- FolB, Dihydroneopterin aldolase (COG1539; EC 4.1.2.25): EPD17_RS13600 (WP_165929615.1, 116 aa)
- FolK, 7,8-dihydro-6-hydroxymethylpterin-pyrophosphokinase (COG0801; EC 2.7.6.3): EPD17_RS13925 (WP_240040626.1, 174 aa)
- FolP, Dihydropteroate synthase (COG0294; EC 2.5.1.15): EPD17_RS13385 (WP_132054950.1, 277 aa)
- FolC, Folylpolyglutamate synthase/Dihydrofolate synthase (COG0285; EC 6.3.2.12;EC 6.3.2.17): EPD17_RS13495 (WP_132054988.1, 437 aa)
- FolA, Dihydrofolate reductase (COG0262; EC 1.5.1.3): EPD17_RS09900 (WP_132053846.1, 169 aa), EPD17_RS10565 (WP_132054034.1, 197 aa), EPD17_RS16200 (WP_132055627.1, 172 aa)
Not found in this genome: FolE2 (COG1469), PhoA (COG1785)
